Pathway: Lysosome - Actinoalloteichus sp. GBA129-24
KEGG pathway acti04142
Organism: Actinoalloteichus sp. GBA129-24 (Prokaryotes > Bacteria > Actinomycetota > Actinoalloteichus)
The steps and any description are KEGG's general ones. This genome's genes are matched to them by orthology.
Class: Cellular Processes > Transport and catabolism

Lysosomes are membrane-delimited organelles in animal cells serving as the cell's main digestive compartment to which all sorts of macromolecules are delivered for degradation. They contain more than 40 hydrolases in an acidic environment (pH of about 5). After synthesis in the ER, lysosomal enzymes are decorated with mannose-6-phosphate residues, which are recognized by mannose-6-phosphate receptors in the trans-Golgi network. They are packaged into clathrin-coated vesicles and are transported to late endosomes. Substances for digestion are acquired by the lysosomes via a series of processes including endocytosis, phagocytosis, and autophagy.

## Genes
UA75_11930: Alpha-L-fucosidase [K01206; EC 3.2.1.51]
UA75_20345: glycosyl hydrolase family 20,F5/8 type C domain-containing protein [K12373; EC 3.2.1.52]
UA75_08865: beta-mannosidase [K01192; EC 3.2.1.25]
UA75_12765: BNR repeat-like domain [K01186; EC 3.2.1.18]
UA75_20845: BNR repeat-like domain [K01186; EC 3.2.1.18]
UA75_14920: Glycosyl hydrolase family 20, domain 2/beta-N-acetylglucosaminidase [K01197; EC 3.2.1.35]
